Protein modification > phosphorylation > TKL protein kinase superfamily > LRR-X protein kinase families > protein kinase (LRR-Xa)
Vanilla planifolia, MapMan bin assignment (PLAZA 5.0)

Identifier: 18.4.1.10.1
Parent bin: Protein modification > phosphorylation > TKL protein kinase superfamily > LRR-X protein kinase families

Genes assigned to this bin (2):
- HPP92_009183
- HPP92_009177
